Secondary metabolism > terpenoids > carotenoid biosynthesis > carotenes
Schrenkiella parvula, MapMan bin assignment (PLAZA 5.0)

Identifier: 9.1.6.1
Parent bin: Secondary metabolism > terpenoids > carotenoid biosynthesis
Child terms with annotated genes: Secondary metabolism > terpenoids > carotenoid biosynthesis > carotenes > phytoene synthase (PSY) (1); Secondary metabolism > terpenoids > carotenoid biosynthesis > carotenes > phytoene desaturase (PDS) (1); Secondary metabolism > terpenoids > carotenoid biosynthesis > carotenes > zeta-carotene isomerase (Z-ISO) (1); Secondary metabolism > terpenoids > carotenoid biosynthesis > carotenes > zeta-carotene desaturase (ZDS) (1); Secondary metabolism > terpenoids > carotenoid biosynthesis > carotenes > lycopene epsilon cyclase (LCY-e) (1); Secondary metabolism > terpenoids > carotenoid biosynthesis > carotenes > lycopene beta cyclase (LCY-b) (1); Secondary metabolism > terpenoids > carotenoid biosynthesis > carotenes > carotenoid isomerase (CrtISO) (1)

Secondary metabolism > terpenoids > carotenoid biosynthesis > carotenes > phytoene synthase (PSY) (1):
- Sp6g27000

Secondary metabolism > terpenoids > carotenoid biosynthesis > carotenes > phytoene desaturase (PDS) (1):
Sp7g12070

Secondary metabolism > terpenoids > carotenoid biosynthesis > carotenes > zeta-carotene isomerase (Z-ISO) (1):
Sp1g09530

Secondary metabolism > terpenoids > carotenoid biosynthesis > carotenes > zeta-carotene desaturase (ZDS) (1):
Sp3g03690

Secondary metabolism > terpenoids > carotenoid biosynthesis > carotenes > lycopene epsilon cyclase (LCY-e) (1):
Sp6g18740

Secondary metabolism > terpenoids > carotenoid biosynthesis > carotenes > lycopene beta cyclase (LCY-b) (1):
Sp3g08510

Secondary metabolism > terpenoids > carotenoid biosynthesis > carotenes > carotenoid isomerase (CrtISO) (1):
Sp1g05550
